A KEGG organism pathway
Organism: Streptomyces aquilus (Prokaryotes > Bacteria > Actinomycetota > Streptomyces)
Derived from the reference map by orthology, which does not show that the pathway is active here.

[Genes]
- EJC51_36830: DUF4981 domain-containing protein [K01190; EC 3.2.1.23]
- EJC51_38895: DUF4981 domain-containing protein [K01190; EC 3.2.1.23]
- EJC51_40285: DUF4981 domain-containing protein [K01190; EC 3.2.1.23]
- EJC51_44105: DUF4981 domain-containing protein [K01190; EC 3.2.1.23]
- EJC51_38930: alpha-mannosidase [K01191; EC 3.2.1.24]
- EJC51_40470: alpha-mannosidase [K01191; EC 3.2.1.24]
- EJC51_35960: glycoside hydrolase family 2 protein [K01192; EC 3.2.1.25]
- EJC51_02475: twin-arginine translocation signal domain-containing protein [K01206; EC 3.2.1.51]
- EJC51_02600: Tat pathway signal protein [K01206; EC 3.2.1.51]
- EJC51_03555: alpha-L-fucosidase [K01206; EC 3.2.1.51]
- EJC51_38935: alpha-L-fucosidase [K01206; EC 3.2.1.51]
- EJC51_40435: alpha-1,3\/4-fucosidase [K01206; EC 3.2.1.51]
- EJC51_44900: alpha-L-fucosidase [K01206; EC 3.2.1.51]
- EJC51_19220: beta-N-acetylhexosaminidase [K12373; EC 3.2.1.52]
- EJC51_20060: beta-N-acetylhexosaminidase [K12373; EC 3.2.1.52]
- EJC51_30140: beta-N-acetylglucosaminidase [K12373; EC 3.2.1.52]
- EJC51_40430: glycosyl hydrolase family 20 [K12373; EC 3.2.1.52]
- EJC51_44120: lectin [K15923; EC 3.2.1.51]

Name of this pathway: Other glycan degradation - Streptomyces aquilus
KEGG pathway saqu00511
Class: Metabolism > Glycan biosynthesis and metabolism
